Pathway: beta-Alanine metabolism - Pseudodesulfovibrio methanolicus
KEGG pathway pmen00410
Organism: Pseudodesulfovibrio methanolicus (Prokaryotes > Bacteria > Thermodesulfobacteriota > Pseudodesulfovibrio)
Projected from a reference pathway through KEGG orthologs, so not all of it need apply to this organism.
Only part of this genome's gene assignments is listed here.
Class: Metabolism > Metabolism of other amino acids

## Reactions
- beta-Alanine <=> 3-Oxopropanoate. beta-Alanine + 2-Oxoglutarate <=> 3-Oxopropanoate + L-Glutamate (R00908, EC 2.6.1.19). Catalysed by 4-aminobutyrate aminotransferase / (S)-3-amino-2-methylpropionate transaminase / 5-aminovalerate transaminase: gabT (V8V93_15270).
- beta-Alanine => Pantothenate. ATP + (R)-Pantoate + beta-Alanine <=> AMP + Diphosphate + Pantothenate (R02473, EC 6.3.2.1). Catalysed by pantoate--beta-alanine ligase: panC (V8V93_08030).
- L-Aspartate => beta-Alanine. L-Aspartate <=> beta-Alanine + CO2 (R00489, EC 4.1.1.11). Catalysed by aspartate 1-decarboxylase: panD (V8V93_08025).
- 5,6-Dihydrouracil <=> 3-Ureidopropionate. 5,6-Dihydrouracil + H2O <=> 3-Ureidopropionate (R02269, EC 3.5.2.2). Catalysed by dihydropyrimidinase: hydA (V8V93_17135).
- 3-Aminopropanal => beta-Alanine. 3-Aminopropanal + NAD+ + H2O <=> beta-Alanine + NADH + H+ (R00904, EC 1.2.1.3). Catalysed by aldehyde dehydrogenase (NAD+): V8V93_11475.
- 4-Aminobutyraldehyde => 4-Aminobutanoate. 4-Aminobutyraldehyde + NAD+ + H2O <=> 4-Aminobutanoate + NADH + H+ (R02549, EC 1.2.1.3). Catalysed by aldehyde dehydrogenase (NAD+): V8V93_11475.
